Monobactam biosynthesis - Halomonas huangheensis
KEGG pathway hhu00261
Organism: Halomonas huangheensis (Prokaryotes > Bacteria > other Gammaproteobacteria > Halomonas)
Derived from the reference map by orthology, which does not show that the pathway is active here.
Class: Metabolism > Biosynthesis of other secondary metabolites

## Reactions
- L-Aspartate => 4-Phospho-L-aspartate. ATP + L-Aspartate <=> ADP + 4-Phospho-L-aspartate (R00480, EC 2.7.2.4). Catalysed by aspartate kinase: AR456_03230.
- Sulfate => Adenylyl sulfate. ATP + Sulfate <=> Diphosphate + Adenylyl sulfate (R00529, EC 2.7.7.4). Catalysed by bifunctional enzyme CysN/CysC: AR456_11450, AR456_16735; sulfate adenylyltransferase subunit 1: AR456_05075; sulfate adenylyltransferase subunit 2: AR456_05070, AR456_11460, AR456_16725.
- Pyruvate + L-Aspartate 4-semialdehyde => (2S,4S)-4-Hydroxy-2,3,4,5-tetrahydrodipicolinate. L-Aspartate 4-semialdehyde + Pyruvate <=> (2S,4S)-4-Hydroxy-2,3,4,5-tetrahydrodipicolinate + H2O (R10147, EC 4.3.3.7). Catalysed by 4-hydroxy-tetrahydrodipicolinate synthase: AR456_03705, AR456_06685, AR456_00645, AR456_06260.
- (2S,4S)-4-Hydroxy-2,3,4,5-tetrahydrodipicolinate => 2,3,4,5-Tetrahydrodipicolinate. 2,3,4,5-Tetrahydrodipicolinate + NAD+ + H2O <=> (2S,4S)-4-Hydroxy-2,3,4,5-tetrahydrodipicolinate + NADH + H+ (R04198, EC 1.17.1.8). Catalysed by 4-hydroxy-tetrahydrodipicolinate reductase: AR456_01200.
- (2S,4S)-4-Hydroxy-2,3,4,5-tetrahydrodipicolinate => 2,3,4,5-Tetrahydrodipicolinate. 2,3,4,5-Tetrahydrodipicolinate + NADP+ + H2O <=> (2S,4S)-4-Hydroxy-2,3,4,5-tetrahydrodipicolinate + NADPH + H+ (R04199, EC 1.17.1.8). Catalysed by 4-hydroxy-tetrahydrodipicolinate reductase: AR456_01200.

## Other genes on the map
- AR456_08235: aspartate-semialdehyde dehydrogenase [K00133; EC 1.2.1.11]
- AR456_08775: aspartate-semialdehyde dehydrogenase [K00133; EC 1.2.1.11]
